Acetyl-CoA biosynthesis in Halomonas daqiaonensis

Class: Metabolic intermediate biosynthesis. Proteins placed by automatic annotation (unreviewed entries).

Sub-pathway: acetyl-CoA from acetate
Step 1 of 2: acetate kinase (EC 2.7.2.1). Genes: ackA (SAMN04488129_104165, A0A1H7JZU4)
  acetate + ATP = acetyl phosphate + ADP [RHEA:11352]
Step 2 of 2: phosphate acetyltransferase (EC 2.3.1.8). Genes: SAMN04488129_1232 (A0A1H7V445)
  acetyl-CoA + phosphate = acetyl phosphate + CoA [RHEA:19521]
